MapMan bin: Protein translocation > chloroplast > inner envelope TIC translocation system > AAA-ATPase motor complex > FtsH12-FtsHi subcomplex > component FtsHi
Species: Quercus lobata
Database: MapMan bin assignment (PLAZA 5.0)
Identifier: 23.1.3.4.1.2
Parent bin: Protein translocation > chloroplast > inner envelope TIC translocation system > AAA-ATPase motor complex > FtsH12-FtsHi subcomplex

Genes assigned to this bin (3):
- EMB2083 (AAA-type ATPase family protein)
- EMB3144 (AAA-type ATPase family protein)
- LOC115975866 (cell division protein ftsH)
